MapMan bin: Lipid metabolism > fatty acid biosynthesis > acetyl-CoA generation > plastidial pyruvate dehydrogenase complex > dihydrolipoamide dehydrogenase component E3
Species: Setaria italica
Database: MapMan bin assignment (PLAZA 5.0)
Identifier: 5.1.2.2.3
Parent bin: Lipid metabolism > fatty acid biosynthesis > acetyl-CoA generation > plastidial pyruvate dehydrogenase complex

Genes assigned to this bin (2):
- Seita.5G158800
- Seita.7G268900
